Energy Metabolism in Merdimonas faecis BR31
Subsystem of EMBL GEMs Merdimonas faecis BR31, a genome-scale metabolic model of Merdimonas faecis BR31. It holds 5 reactions and 6 genes.
The model file names no subsystems; reactions are grouped by the subsystem or pathway that their identifiers have in BiGG, VMH, KEGG or MetaCyc, so a group may be only a fragment of its pathway.

1. Menaquinone:FAD oxidoreductase
   Flavin adenine dinucleotide reduced + Menaquinone 8 → Flavin adenine dinucleotide oxidized + Menaquinol 8  (cytosol)
   Genes: BKD12_RS03215 [WP_070087892_1] and BKD12_RS03220 [WP_070087893_1] and WP_070088682.1

2. Quinon:iron(III) oxidoreductase
   2 Fe3+ [extracellular space] + Ubiquinol [cytosol] → 2 Fe2+ [extracellular space] + 2 H+ [extracellular space] + Ubiquinone [cytosol]

3. NAD:FAD oxidoreductase
   Flavin adenine dinucleotide reduced + 2 Nicotinamide adenine dinucleotide + Ferredoxin (reduced form 4:2) ⇌ Flavin adenine dinucleotide oxidized + 2 Nicotinamide adenine dinucleotide - reduced + Ferredoxin (oxidized form 4:2)  (cytosol)
   Genes: BKD12_RS03215 [WP_070087892_1] and BKD12_RS03220 [WP_070087893_1]

4. NADH dehydrogenase
   3 H+ [cytosol] + Nicotinamide adenine dinucleotide - reduced [cytosol] + Ubiquinone [cytosol] → Nicotinamide adenine dinucleotide [cytosol] + 2 H+ [extracellular space] + Ubiquinol [cytosol]
   Genes: BKD12_RS07675 [WP_070088729_1] or BKD12_RS14195 [WP_070090002_1]

5. Succinate dehydrogenase cytochrome b
   Flavin adenine dinucleotide reduced + Ubiquinone → Flavin adenine dinucleotide oxidized + Ubiquinol  (cytosol)
   Genes: BKD12_RS04160 [WP_070088072_1]